Phospholipid metabolism in Serinicoccus hydrothermalis

Class: Lipid metabolism. Proteins placed by automatic annotation (unreviewed entries).

Other members. Genes: SGUI_0396 (A0A1B1N8N1), SGUI_3136 (A0A1B1NGI6)
